Organism: Kordiimonas lacus. Proteins placed by automatic annotation (unreviewed entries).

Sub-pathway: D-glyceraldehyde 3-phosphate and glycerone phosphate from D-glucose
Step 2 of 4: glucose-6-phosphate isomerase (EC 5.3.1.9). Genes: pgi (SAMN04488071_3637, A0A1G7F614)
  alpha-D-glucose 6-phosphate = beta-D-fructose 6-phosphate [RHEA:11816]
Step 4 of 4: fructose-bisphosphate aldolase (EC 4.1.2.13). Genes: SAMN04488071_2014 (A0A1G6ZZJ2)
  beta-D-fructose 1,6-bisphosphate = D-glyceraldehyde 3-phosphate + dihydroxyacetone phosphate [RHEA:14729]

Sub-pathway: D-glyceraldehyde 3-phosphate from glycerone phosphate
Step 1 of 1: triose-phosphate isomerase (EC 5.3.1.1). Genes: tpiA (SAMN04488071_1075, A0A1G6WDU8)
  D-glyceraldehyde 3-phosphate = dihydroxyacetone phosphate [RHEA:18585]

Sub-pathway: pyruvate from D-glyceraldehyde 3-phosphate
Step 2 of 5: phosphoglycerate kinase (EC 2.7.2.3). Genes: pgk (SAMN04488071_2013, A0A1G6ZY84)
  (2R)-3-phosphoglycerate + ATP = (2R)-3-phospho-glyceroyl phosphate + ADP [RHEA:14801]
Step 3 of 5: phosphoglycerate mutase (2,3-diphosphoglycerate-dependent) (EC 5.4.2.11); phosphoglycerate mutase (2,3-diphosphoglycerate-independent) (EC 5.4.2.12). Genes: gpmI (SAMN04488071_2057, A0A1G7A2G9)
  (2R)-2-phosphoglycerate = (2R)-3-phosphoglycerate [RHEA:15901]
Step 4 of 5: phosphopyruvate hydratase (EC 4.2.1.11). Genes: eno (SAMN04488071_1080, A0A1G6WGS0)
  (2R)-2-phosphoglycerate = phosphoenolpyruvate + H2O [RHEA:10164]
Step 5 of 5: pyruvate kinase (EC 2.7.1.40). Genes: SAMN04488071_1980 (A0A1G6ZYR9)
  pyruvate + ATP = phosphoenolpyruvate + ADP + H(+) [RHEA:18157]

Pathway: glycolysis (carbohydrate degradation) in Kordiimonas lacus.
